Cell wall organisation > cellulose > cellulose synthase complex (CSC) > microtubule-dependent CSC insertion > microtubule-interacting protein (CC)
Oryza sativa Japonica Group, MapMan bin assignment (MapMan store resource 541)

Identifier: 21.1.1.4.1
Parent bin: Cell wall organisation > cellulose > cellulose synthase complex (CSC) > microtubule-dependent CSC insertion

Genes assigned to this bin (2):
- LOC4335868 (uncharacterized LOC4335868)
- LOC4337491 (uncharacterized LOC4337491)
